N(7)-methylguanine-tRNA biosynthesis in Helicobacter pylori G27

Class: tRNA modification. Proteins placed by automatic annotation (unreviewed entries).

Member: tRNA (guanine(46)-N(7))-methyltransferase (EC 2.1.1.33). Genes: trmB (HPG27_704, B5Z7B0)
  guanosine(46) in tRNA + S-adenosyl-L-methionine = N(7)-methylguanosine(46) in tRNA + S-adenosyl-L-homocysteine [RHEA:42708]
